A KEGG organism pathway
Organism: Spiroplasma citri (Prokaryotes > Bacteria > Mycoplasmatota > Spiroplasma)
Genes are placed on KEGG's reference pathway by orthology. The organism may not use every step.

## Genes
  uvrD (SCITRI_00361): putative ATP-dependent DNA helicase [K03657; EC 5.6.2.4]
  xseA (SCITRI_00840): putative exodeoxyribonuclease VII large subunit [K03601; EC 3.1.11.6]
  xseB (SCITRI_00841): putative exodeoxyribonuclease VII small subunit [K03602; EC 3.1.11.6]
  SCITRI_00683: putative single-strand binding protein SSB [K03111]
  SCITRI_001186: putative single-strand binding protein SSB [K03111]
  SCITRI_001616: putative single-strand binding protein SSB [K03111]
  SCITRI_00438: putative single-strand binding protein SSB [K03111]
  SCITRI_001219: putative single-strand binding protein SSB [K03111]
  SCITRI_0021: putative single-strand DNA-binding protein [K03111]
  SCITRI_001733: putative single-strand binding protein SSB [K03111]
  dnaE (SCITRI_001547): DNA polymerase III subunit alpha [K02337; EC 2.7.7.7]
  polC (SCITRI_00484): DNA polymerase III subunit alpha (PolC) [K03763; EC 2.7.7.7]
  dnaN (SCITRI_002): DNA polymerase III subunit beta [K02338; EC 2.7.7.7]
  dnaX (SCITRI_007): DNA polymerase III gamma/tau subunits [K02343; EC 2.7.7.7]
  holA (SCITRI_00202): DNA polymerase III subunit delta [K02340; EC 2.7.7.7]
  holB (SCITRI_0010): DNA polymerase III subunit delta' [K02341; EC 2.7.7.7]
  ligA (SCITRI_001783): NAD-dependent DNA ligase [K01972; EC 6.5.1.2]

Name of this pathway: Mismatch repair - Spiroplasma citri
KEGG pathway sck03430
Class: Genetic Information Processing > Replication and repair
